Fatty acid beta-oxidation in Salinispira pacifica

Class: Lipid metabolism. Proteins placed by automatic annotation (unreviewed entries).

Member: 3-hydroxyacyl-CoA dehydrogenase (EC 1.1.1.35). Genes: L21SP2_2377 (V5WJB7)
  a (3S)-3-hydroxyacyl-CoA + NAD(+) = a 3-oxoacyl-CoA + NADH + H(+) [RHEA:22432]
